Protein sumoylation in Clytia hemisphaerica

Class: Protein modification. Proteins placed by automatic annotation (unreviewed entries).

Other members. Genes: CLYHEMG002682 (A0A7M5WQN9), CLYHEMG015947 (A0A7M5X204)
